L-histidine biosynthesis in Samsonia erythrinae

Class: Amino-acid biosynthesis. Proteins placed by automatic annotation (unreviewed entries).

Sub-pathway: L-histidine from 5-phospho-alpha-D-ribose 1-diphosphate
Step 1 of 9: ATP phosphoribosyltransferase (EC 2.4.2.17). Genes: hisG (EDC54_101738, A0A4R3VUM2)
  1-(5-phospho-beta-D-ribosyl)-ATP + diphosphate = 5-phospho-alpha-D-ribose 1-diphosphate + ATP [RHEA:18473]
Step 3 of 9: phosphoribosyl-AMP cyclohydrolase (EC 3.5.4.19); phosphoribosyl-ATP diphosphatase (EC 3.6.1.31). Genes: hisI (EDC54_101731, A0A4R3VWR1)
  1-(5-phospho-beta-D-ribosyl)-5'-AMP + H2O = 1-(5-phospho-beta-D-ribosyl)-5-[(5-phospho-beta-D-ribosylamino)methylideneamino]imidazole-4-carboxamide [RHEA:20049]
  1-(5-phospho-beta-D-ribosyl)-ATP + H2O = 1-(5-phospho-beta-D-ribosyl)-5'-AMP + diphosphate + H(+) [RHEA:22828]
Step 4 of 9: 1-(5-phosphoribosyl)-5-[(5-phosphoribosylamino)methylideneamino]imidazole-4-carboxamide isomerase (EC 5.3.1.16). Genes: hisA (EDC54_101733, A0A4R3VQ35)
  1-(5-phospho-beta-D-ribosyl)-5-[(5-phospho-beta-D-ribosylamino)methylideneamino]imidazole-4-carboxamide = 5-[(5-phospho-1-deoxy-D-ribulos-1-ylimino)methylamino]-1-(5-phospho-beta-D-ribosyl)imidazole-4-carboxamide [RHEA:15469]
Step 5 of 9: imidazole glycerol-phosphate synthase (EC 4.3.2.10). Genes: hisF (EDC54_101732, A0A4R3VQ33)
  5-[(5-phospho-1-deoxy-D-ribulos-1-ylimino)methylamino]-1-(5-phospho-beta-D-ribosyl)imidazole-4-carboxamide + L-glutamine = D-erythro-1-(imidazol-4-yl)glycerol 3-phosphate + 5-amino-1-(5-phospho-beta-D-ribosyl)imidazole-4-carboxamide + L-glutamate + H(+) [RHEA:24793]
Step 5 of 9: imidazole glycerol-phosphate synthase (EC 4.3.2.10); glutaminase (EC 3.5.1.2). Genes: hisH (EDC54_101734, A0A4R3VUU9)
  5-[(5-phospho-1-deoxy-D-ribulos-1-ylimino)methylamino]-1-(5-phospho-beta-D-ribosyl)imidazole-4-carboxamide + L-glutamine = D-erythro-1-(imidazol-4-yl)glycerol 3-phosphate + 5-amino-1-(5-phospho-beta-D-ribosyl)imidazole-4-carboxamide + L-glutamate + H(+) [RHEA:24793]
  L-glutamine + H2O = L-glutamate + NH4(+) [RHEA:15889]
Step 6 of 9: imidazoleglycerol-phosphate dehydratase (EC 4.2.1.19); histidinol-phosphatase (EC 3.1.3.15). Genes: hisB (EDC54_101735, A0A4R3VV27)
  D-erythro-1-(imidazol-4-yl)glycerol 3-phosphate = 3-(imidazol-4-yl)-2-oxopropyl phosphate + H2O [RHEA:11040]
  L-histidinol phosphate + H2O = L-histidinol + phosphate [RHEA:14465]
Step 7 of 9: histidinol-phosphate transaminase (EC 2.6.1.9). Genes: hisC (EDC54_101736, A0A4V6P301)
  L-histidinol phosphate + 2-oxoglutarate = 3-(imidazol-4-yl)-2-oxopropyl phosphate + L-glutamate [RHEA:23744]
Step 9 of 9: histidinol dehydrogenase (EC 1.1.1.23). Genes: hisD (EDC54_101737, A0A4R3VT17)
  L-histidinol + 2 NAD(+) + H2O = L-histidine + 2 NADH + 3 H(+) [RHEA:20641]
